Path2Models BMID000000142102: Propanoate metabolism
Organism: Encephalitozoon hellem (strain ATCC 50504)
2 reactions and 1 gene.
The model assigns no subsystems; reactions are grouped by the KEGG pathway of their KEGG reaction, so a group may be only a fragment of its pathway. Arrows are two-way because the pipeline did not curate directions.

- H(+) + AMP + propionyl-CoA(4-) <-> CoA + propanoyl-AMP(1-) in the intracellular. Propionyladenylate:CoA propionyltransferase (EC 6.2.1.1, 6.2.1.17), encoded by EHEL_050350. KEGG R00926.
- H(+) + ATP + propionate <-> diphosphate(3-) + propanoyl-AMP(1-) in the intracellular. ATP:propanoate adenylyltransferase (EC 2.8.3.1, 6.2.1.1, 6.2.1.17), encoded by EHEL_050350. KEGG R01354.